7962 (GEMsforTrophicLevels): Peptide metabolism
Organism: Cyprinus carpio
242 reactions.

1. Metabolism (Formation/Degradation) of AlaArgCys (ALAARGCYSr)
   2 H2O + Alanyl-Arginyl-Cysteine <-> alanine + arginine + cysteine  (cytosol)

2. Metabolism (Formation/Degradation) of AlaArgGly (ALAARGGLYr)
   2 H2O + Alanyl-Arginyl-Glycine <-> alanine + arginine + glycine  (cytosol)

3. Metabolism (Formation/Degradation) of AlaAsnLeu (ALAASNLEUr)
   2 H2O + Alanyl-Asparaginyl-Leucine <-> alanine + asparagine + leucine  (cytosol)

4. Metabolism (Formation/Degradation) of AlaGlyLys (ALAGLYLYSr)
   2 H2O + Alanyl-Glycyl-Lysine <-> alanine + glycine + lysine  (cytosol)

5. Metabolism (Formation/Degradation) of AlaHisAla (ALAHISALAr)
   2 H2O + Alanyl-Histidyl-Alanine <-> 2 alanine + histidine  (cytosol)

6. Metabolism (Formation/Degradation) of AlaLysThr (ALALYSTHRr)
   2 H2O + Alanyl-Lysine-Threonine <-> alanine + lysine + threonine  (cytosol)

7. Metabolism (Formation/Degradation) of ArgAlaPhe (ARGALAPHEr)
   2 H2O + Arginyl-Alanine-Phenylalanine <-> alanine + arginine + phenylalanine  (cytosol)

8. Metabolism (Formation/Degradation) of ArgAlaThr (ARGALATHRr)
   2 H2O + Arginyl-Alanyl-Threonine <-> alanine + arginine + threonine  (cytosol)

9. Metabolism (Formation/Degradation) of AspAlaArg (ASPALAARGr)
   2 H2O + Asparaginyl-Alanyl-Arginine <-> alanine + arginine + aspartate  (cytosol)

10. Metabolism (Formation/Degradation) of GluTrpAla (GLUTRPALAr)
   2 H2O + Glutamyl-Tryptophanyl-Alanine <-> alanine + glutamate + tryptophan  (cytosol)

11. Metabolism (Formation/Degradation) of HisGlnAla (HISGLNALAr)
   2 H2O + Histidyl-Glutaminyl-Alanine <-> alanine + glutamine + histidine  (cytosol)

12. Metabolism (Formation/Degradation) of HisLysAla (HISLYSALAr)
   2 H2O + Histidyl-Lysyl-Alanine <-> alanine + histidine + lysine  (cytosol)

13. Metabolism (Formation/Degradation) of LeuAlaArg (LEUALAARGr)
   2 H2O + Leucyl-Alanyl-Arginine <-> alanine + arginine + leucine  (cytosol)

14. Metabolism (Formation/Degradation) of PheLysAla (PHELYSALAr)
   2 H2O + Phenylalanyl-Lysyl-Alanine <-> alanine + lysine + phenylalanine  (cytosol)

15. Metabolism (Formation/Degradation) of SerArgAla (SERARGALAr)
   2 H2O + Seryl-Arginyl-Alanine <-> alanine + arginine + serine  (cytosol)

16. Metabolism (Formation/Degradation) of TrpAlaPro (TRPALAPROr)
   2 H2O + Tryptophanyl-Alanyl-Proline <-> alanine + proline + tryptophan  (cytosol)

17. Metabolism (Formation/Degradation) of TrpArgAla (TRPARGALAr)
   2 H2O + Tryptophanyl-Arginyl-Alanine <-> alanine + arginine + tryptophan  (cytosol)

18. Metabolism (Formation/Degradation) of TyrAla (TYRALAr)
   H2O + Tyrosyl-Alanine <-> alanine + tyrosine  (cytosol)

19. Metabolism (Formation/Degradation) of TyrAlaPhe (TYRALAPHEr)
   2 H2O + Tyrosyl-Alaninyl-Phenylalanine <-> alanine + phenylalanine + tyrosine  (cytosol)

20. Metabolism (Formation/Degradation) of ArgLeuPhe (ARGLEUPHEr)
   2 H2O + Arginyl-Leucyl-Phenylalanine <-> arginine + leucine + phenylalanine  (cytosol)

21. Metabolism (Formation/Degradation) of ArgAlaAla (ARGALAALAr)
   arginine + D-alanyl-D-alanine <-> H2O + Arginyl-Alanyl-Alanine  (cytosol)

22. Metabolism (Formation/Degradation) of ArgArg (ARGARGr)
   H2O + Arginyl-Arginine <-> 2 arginine  (cytosol)

23. Metabolism (Formation/Degradation) of ArgArgLys (ARGARGLYSr)
   2 H2O + Arginyl-Arginyl-Lysine <-> 2 arginine + lysine  (cytosol)

24. Metabolism (Formation/Degradation) of ArgArgMet (ARGARGMETr)
   2 H2O + Arginyl-Arginyl-Metheonine <-> 2 arginine + methionine  (cytosol)

25. Metabolism (Formation/Degradation) of ArgCysGly (ARGCYSGLYr)
   2 H2O + Arginyl-Cystinyl-Glycine <-> arginine + cysteine + glycine  (cytosol)

26. Metabolism (Formation/Degradation) of ArgCysSer (ARGCYSSERr)
   2 H2O + Arginyl-Cystinyl-Serine <-> arginine + cysteine + serine  (cytosol)

27. Metabolism (Formation/Degradation) of ArgGluGlu (ARGGLUGLUr)
   2 H2O + Arginyl-Glutamyl-Glutamate <-> arginine + 2 glutamate  (cytosol)

28. Metabolism (Formation/Degradation) of ArgGluPro (ARGGLUPROr)
   2 H2O + Arginyl-Glutamyl-Proline <-> arginine + glutamate + proline  (cytosol)

29. Metabolism (Formation/Degradation) of ArgGlyGly (ARGGLYGLYr)
   arginine + Glycyl-Glycine <-> H2O + Arginyl-Glycyl-Glycine  (cytosol)

30. Metabolism (Formation/Degradation) of ArgHisThr (ARGHISTHRr)
   2 H2O + Arginyl-Histidyl-Threonine <-> arginine + histidine + threonine  (cytosol)

31. Metabolism (Formation/Degradation) of ArgLysAsp (ARGLYSASPr)
   2 H2O + Arginyl-Lysyl-Aspartate <-> arginine + aspartate + lysine  (cytosol)

32. Metabolism (Formation/Degradation) of ArgPheArg (ARGPHEARGr)
   2 H2O + Arginyl-Phenylalanine-Arginine <-> 2 arginine + phenylalanine  (cytosol)

33. Metabolism (Formation/Degradation) of ArgProMet (ARGPROMETr)
   2 H2O + Arginyl-Prolyl-Methionine <-> arginine + methionine + proline  (cytosol)

34. Metabolism (Formation/Degradation) of ArgProThr (ARGPROTHRr)
   2 H2O + Arginyl-Prolyl-Threonine <-> arginine + proline + threonine  (cytosol)

35. Metabolism (Formation/Degradation) of ArgSerSer (ARGSERSERr)
   2 H2O + Arginyl-Seryl-Serine <-> arginine + 2 serine  (cytosol)

36. Metabolism (Formation/Degradation) of ArgtyrVal (ARGTYRVALr)
   2 H2O + Argtyrval <-> arginine + tyrosine + valine  (cytosol)

37. Metabolism (Formation/Degradation) of ArgValCys (ARGVALCYSr)
   2 H2O + Arginyl-Valyl-Cysteine <-> arginine + cysteine + valine  (cytosol)

38. Metabolism (Formation/Degradation) of ArgValTrp (ARGVALTRPr)
   2 H2O + Arginyl-Valyl-Tryptophan <-> arginine + tryptophan + valine  (cytosol)

39. Metabolism (Formation/Degradation) of AsnAsnArg (ASNASNARGr)
   2 H2O + Asparaginyl-Asparaginyl-Arginine <-> arginine + 2 asparagine  (cytosol)

40. Metabolism (Formation/Degradation) of GluArgLeu (GLUARGLEUr)
   2 H2O + Glutaminyl-Arginyl-Leucine <-> arginine + glutamate + leucine  (cytosol)

41. Metabolism (Formation/Degradation) of HisArgCys (HISARGCYSr)
   2 H2O + Histidyl-Arginyl-Cysteine <-> arginine + cysteine + histidine  (cytosol)

42. Metabolism (Formation/Degradation) of HisArgSer (HISARGSERr)
   2 H2O + Histidyl-Arginyl-Serine <-> arginine + histidine + serine  (cytosol)

43. Metabolism (Formation/Degradation) of HisPheArg (HISPHEARGr)
   2 H2O + Histidyl-Phenylalanyl-Arginine <-> arginine + histidine + phenylalanine  (cytosol)

44. Metabolism (Formation/Degradation) of IleArgIle (ILEARGILEr)
   2 H2O + Isoleucyl-Arginyl-Isoleucine <-> arginine + 2 isoleucine  (cytosol)

45. Metabolism (Formation/Degradation) of IleGlyArg (ILEGLYARGr)
   2 H2O + Isolecyl-Glycyl-Arginine <-> arginine + glycine + isoleucine  (cytosol)

46. Metabolism (Formation/Degradation) of IleSerArg (ILESERARGr)
   2 H2O + Isolecyl-Seryl-Arginine <-> arginine + isoleucine + serine  (cytosol)

47. Metabolism (Formation/Degradation) of LeuProArg (LEUPROARGr)
   2 H2O + Leucyl-Prolyl-Arginine <-> arginine + leucine + proline  (cytosol)

48. Metabolism (Formation/Degradation) of LeuTrpArg (LEUTRPARGr)
   2 H2O + Leucyl-Tryptophanyl-Arginine <-> arginine + leucine + tryptophan  (cytosol)

49. Metabolism (Formation/Degradation) of LysArgLeu (LYSARGLEUr)
   H+ + 2 H2O + Lysyl-Arginyl-Leucine <-> arginine + leucine + lysine  (cytosol)

50. Metabolism (Formation/Degradation) of LysTrpArg (LYSTRPARGr)
   2 H2O + Lysyl-Tryptophanyl-Arginine <-> arginine + lysine + tryptophan  (cytosol)

51. Metabolism (Formation/Degradation) of MetArgLeu (METARGLEUr)
   2 H2O + Methionyl-Arginyl-Leucine <-> arginine + leucine + methionine  (cytosol)

52. Metabolism (Formation/Degradation) of MetGlyArg (METGLYARGr)
   2 H2O + Methionyl-Glycyl-Arginine <-> arginine + glycine + methionine  (cytosol)

53. Metabolism (Formation/Degradation) of MetPheArg (METPHEARGr)
   2 H2O + Methionyl-Phenylalanyl-Arginine <-> arginine + methionine + phenylalanine  (cytosol)

54. Metabolism (Formation/Degradation) of PheProArg (PHEPROARGr)
   2 H2O + Phenylalanyl-Prolyl-Arginine <-> arginine + phenylalanine + proline  (cytosol)

55. Metabolism (Formation/Degradation) of ProArgAsp (PROARGASPr)
   2 H2O + Prolyl-Arginyl-Aspartate <-> arginine + aspartate + proline  (cytosol)

56. Metabolism (Formation/Degradation) of ProArgCys (PROARGCYSr)
   2 H2O + Prolyl-Arginyl-Cysteine <-> arginine + cysteine + proline  (cytosol)

57. Metabolism (Formation/Degradation) of ProLeuArg (PROLEUARGr)
   2 H2O + Prolyl-Leucyl-Arginine <-> arginine + leucine + proline  (cytosol)

58. Metabolism (Formation/Degradation) of ProProArg (PROPROARGr)
   2 H2O + Prolyl-Prolyl-Arginine <-> arginine + 2 proline  (cytosol)

59. Metabolism (Formation/Degradation) of SerArgTrp (SERARGTRPr)
   2 H2O + Seryl-Arginyl-Tryptophan <-> arginine + serine + tryptophan  (cytosol)

60. Metabolism (Formation/Degradation) of SerCysArg (SERCYSARGr)
   2 H2O + Seryl-Cysteinyl-Arginine <-> arginine + cysteine + serine  (cytosol)

61. Metabolism (Formation/Degradation) of ThrArgtyr (THRARGTYRr)
   2 H2O + Threonyl-Arginyl-Tyrosine <-> arginine + threonine + tyrosine  (cytosol)

62. Metabolism (Formation/Degradation) of ThrIleArg (THRILEARGr)
   2 H2O + Threonyl-Isoleucyl-Arginine <-> arginine + isoleucine + threonine  (cytosol)

63. Metabolism (Formation/Degradation) of ThrMetArg (THRMETARGr)
   2 H2O + Threonyl-Methionyl-Arginine <-> arginine + methionine + threonine  (cytosol)

64. Metabolism (Formation/Degradation) of ThrPheArg (THRPHEARGr)
   2 H2O + Threonyl-Phenylalanyl-Arginine <-> arginine + phenylalanine + threonine  (cytosol)

65. Metabolism (Formation/Degradation) of ThrSerArg (THRSERARGr)
   2 H2O + Threonyl-Seryl-Arginine <-> arginine + serine + threonine  (cytosol)

66. Metabolism (Formation/Degradation) of ThrThrArg (THRTHRARGr)
   2 H2O + Threonyl-Threonyl-Arginine <-> arginine + 2 threonine  (cytosol)

67. Metabolism (Formation/Degradation) of TrpMetArg (TRPMETARGr)
   2 H2O + Tryptophanyl-Methionyl-Arginine <-> arginine + methionine + tryptophan  (cytosol)

68. Metabolism (Formation/Degradation) of TyrArgGlu (TYRARGGLUr)
   2 H2O + Tyrosyl-Arginyl-Glutamate <-> arginine + glutamate + tyrosine  (cytosol)

69. Metabolism (Formation/Degradation) of TyrArgSer (TYRARGSERr)
   2 H2O + Tyrosyl-Arginyl-Serine <-> arginine + serine + tyrosine  (cytosol)

70. Metabolism (Formation/Degradation) of TyrAspArg (TYRASPARGr)
   2 H2O + Tyrosyl-Aspartyl-Arginine <-> arginine + aspartate + tyrosine  (cytosol)

71. Metabolism (Formation/Degradation) of TyrLeuArg (TYRLEUARGr)
   2 H2O + Tyrosyl-Leucyl-Arginine <-> arginine + leucine + tyrosine  (cytosol)

72. Metabolism (Formation/Degradation) of ValArgGly (VALARGGLYr)
   2 H2O + Valyl-Arginyl-Glycine <-> arginine + glycine + valine  (cytosol)

73. Metabolism (Formation/Degradation) of ValPheArg (VALPHEARGr)
   2 H2O + Valyl-Phenylalanyl-Arginine <-> arginine + phenylalanine + valine  (cytosol)

74. Metabolism (Formation/Degradation) of ValSerArg (VALSERARGr)
   2 H2O + Valyl-Seryl-Arginine <-> arginine + serine + valine  (cytosol)

75. Metabolism (Formation/Degradation) of CysSerMet (CYSSERMETr)
   2 H2O + Cystyl-Seryl-Methionine <-> cysteine + methionine + serine  (cytosol)

76. Metabolism (Formation/Degradation) of AsnCysCys (ASNCYSCYSr)
   2 H2O + Asparaginyl-Cysteinyl-Cysteine <-> asparagine + 2 cysteine  (cytosol)

77. Metabolism (Formation/Degradation) of AsnMetPro (ASNMETPROr)
   2 H2O + Asparaginyl-Methionyl-Proline <-> asparagine + methionine + proline  (cytosol)

78. Metabolism (Formation/Degradation) of AsnPheAsp (ASNPHEASPr)
   2 H2O + Asparaginyl-Phenylalanyl-Aspartate <-> asparagine + aspartate + phenylalanine  (cytosol)

79. Metabolism (Formation/Degradation) of AsnPheCys (ASNPHECYSr)
   2 H2O + Asparaginyl-Phenylalanyl-Cysteine <-> asparagine + cysteine + phenylalanine  (cytosol)

80. Metabolism (Formation/Degradation) of AsntyrGly (ASNTYRGLYr)
   2 H2O + Asparaginyl-Tyrosyl-Glycine <-> asparagine + glycine + tyrosine  (cytosol)

81. Metabolism (Formation/Degradation) of AsntyrPhe (ASNTYRPHEr)
   2 H2O + Asparaginyl-Tyrosyl-Phenylalanine <-> asparagine + phenylalanine + tyrosine  (cytosol)

82. Metabolism (Formation/Degradation) of AsntyrThr (ASNTYRTHRr)
   2 H2O + Asparaginyl-Tyrosyl-Threonine <-> asparagine + threonine + tyrosine  (cytosol)

83. Metabolism (Formation/Degradation) of AspAsnGlu (ASPASNGLUr)
   2 H2O + Aspartyl-Asparaginyl-Glutamate <-> asparagine + aspartate + glutamate  (cytosol)

84. Metabolism (Formation/Degradation) of AspValAsn (ASPVALASNr)
   2 H2O + Aspartyl-Valyl-Asparagine <-> asparagine + aspartate + valine  (cytosol)

85. Metabolism (Formation/Degradation) of CysAsnMet (CYSASNMETr)
   2 H2O + Cystyl-Asparaginyl-Methionine <-> asparagine + cysteine + methionine  (cytosol)

86. Metabolism (Formation/Degradation) of CystyrAsn (CYSTYRASNr)
   2 H2O + Cystyl-Tyrosyl-Asparagine <-> asparagine + cysteine + tyrosine  (cytosol)

87. Metabolism (Formation/Degradation) of GlnAsnGln (GLNASNGLNr)
   2 H2O + Glutaminyl-Asparaginyl-Glutamine <-> asparagine + 2 glutamine  (cytosol)

88. Metabolism (Formation/Degradation) of GluAsnLeu (GLUASNLEUr)
   2 H2O + Glutaminyl-Asparaginyl-Leucine <-> asparagine + glutamate + leucine  (cytosol)

89. Metabolism (Formation/Degradation) of GlyHisAsn (GLYHISASNr)
   2 H2O + Glycyl-Histidyl-Asparagine <-> asparagine + glycine + histidine  (cytosol)

90. Metabolism (Formation/Degradation) of IleAsnHis (ILEASNHISr)
   2 H2O + Isoleucyl-Asparaginyl-Histidine <-> asparagine + histidine + isoleucine  (cytosol)

91. Metabolism (Formation/Degradation) of LeuAsnAsp (LEUASNASPr)
   2 H2O + Leucyl-Asparaginyl-Aspartate <-> asparagine + aspartate + leucine  (cytosol)

92. Metabolism (Formation/Degradation) of MetAsntyr (METASNTYRr)
   2 H2O + Methionyl-Asparaginyl-Tyrosine <-> asparagine + methionine + tyrosine  (cytosol)

93. Metabolism (Formation/Degradation) of PheAsnMet (PHEASNMETr)
   2 H2O + Phenylalanyl-Asparaginyl-Methionine <-> asparagine + methionine + phenylalanine  (cytosol)

94. Metabolism (Formation/Degradation) of PhePheAsn (PHEPHEASNr)
   2 H2O + Phenylalanyl-Phenylalaninyl-Asparagine <-> asparagine + 2 phenylalanine  (cytosol)

95. Metabolism (Formation/Degradation) of ProAsnCys (PROASNCYSr)
   2 H2O + Prolyl-Asparaginyl-Cysteine <-> asparagine + cysteine + proline  (cytosol)

96. Metabolism (Formation/Degradation) of ThrAsntyr (THRASNTYRr)
   2 H2O + Threonyl-Asparaginyl-Tyrosine <-> asparagine + threonine + tyrosine  (cytosol)

97. Metabolism (Formation/Degradation) of ValHisAsn (VALHISASNr)
   2 H2O + Valyl-Histidyl-Asparagine <-> asparagine + histidine + valine  (cytosol)

98. Metabolism (Formation/Degradation) of AspHisCys (ASPHISCYSr)
   2 H2O + Aspartyl-Histidyl-Cysteine <-> aspartate + cysteine + histidine  (cytosol)

99. Metabolism (Formation/Degradation) of AspGlu (ASPGLUr)
   H2O + Aspartyl-Glutamate <-> aspartate + glutamate  (cytosol)

100. Metabolism (Formation/Degradation) of AspGluPro (ASPGLUPROr)
   2 H2O + Aspartyl-Glutamyl-Proline <-> aspartate + glutamate + proline  (cytosol)

101. Metabolism (Formation/Degradation) of AspGluTrp (ASPGLUTRPr)
   2 H2O + Aspartyl-Glutamyl-Tryptophan <-> aspartate + glutamate + tryptophan  (cytosol)

102. Metabolism (Formation/Degradation) of AspHisPro (ASPHISPROr)
   2 H2O + Aspartyl-Histidyl-Proline <-> aspartate + histidine + proline  (cytosol)

103. Metabolism (Formation/Degradation) of AspLysGlu (ASPLYSGLUr)
   2 H2O + Aspartyl-Lysyl-Glutamate <-> aspartate + glutamate + lysine  (cytosol)

104. Metabolism (Formation/Degradation) of AspLysHis (ASPLYSHISr)
   2 H2O + Aspartyl-Lysyl-Histidine <-> aspartate + histidine + lysine  (cytosol)

105. Metabolism (Formation/Degradation) of AspMetAsp (ASPMETASPr)
   2 H2O + Aspartyl-Methionyl-Aspartate <-> 2 aspartate + methionine  (cytosol)

106. Metabolism (Formation/Degradation) of AspProLys (ASPPROLYSr)
   2 H2O + Aspartyl-Prolyl-Lysine <-> aspartate + lysine + proline  (cytosol)

107. Metabolism (Formation/Degradation) of CysAspPhe (CYSASPPHEr)
   2 H2O + Cystyl-Aspartyl-Phenylalanine <-> aspartate + cysteine + phenylalanine  (cytosol)

108. Metabolism (Formation/Degradation) of HisAsp (HISASPr)
   H2O + Histidyl-Aspartate <-> aspartate + histidine  (cytosol)

109. Metabolism (Formation/Degradation) of IleAsp (ILEASPr)
   H2O + Isolecyl-Aspartate <-> aspartate + isoleucine  (cytosol)

110. Metabolism (Formation/Degradation) of LeuAspLys (LEUASPLYSr)
   2 H2O + Leucyl-Aspartyl-Lysine <-> aspartate + leucine + lysine  (cytosol)

111. Metabolism (Formation/Degradation) of PheAsp (PHEASPr)
   H2O + Phenylalanyl-Aspartate <-> aspartate + phenylalanine  (cytosol)

112. Metabolism (Formation/Degradation) of PheLeuAsp (PHELEUASPr)
   2 H2O + Phenylalanyl-Leucyl-Aspartate <-> aspartate + leucine + phenylalanine  (cytosol)

113. Metabolism (Formation/Degradation) of TrpAspAsp (TRPASPASPr)
   2 H2O + Tryptophanyl-Aspartyl-Aspartate <-> 2 aspartate + tryptophan  (cytosol)

114. Metabolism (Formation/Degradation) of TrpValAsp (TRPVALASPr)
   2 H2O + Tryptophanyl-Valyl-Aspartate <-> aspartate + tryptophan + valine  (cytosol)

115. Metabolism (Formation/Degradation) of TrpGlyAsp (TRPGLYASPr)
   2 H2O + Tryptophanyl-Glycyl-Aspartate <-> aspartate + glycine + tryptophan  (cytosol)

116. Metabolism (Formation/Degradation) of GlyHisLys (GLYHISLYSr)
   2 H2O + Glycyl-Histidyl-Lysine <-> glycine + histidine + lysine  (cytosol)

117. Metabolism (Formation/Degradation) of GlyLysCys (GLYLYSCYSr)
   2 H2O + Glycyl-Lysyl-Cysteine <-> cysteine + glycine + lysine  (cytosol)

118. Metabolism (Formation/Degradation) of CysCys (CYSCYSr)
   H2O + Cystyl-Cysteine <-> 2 cysteine  (cytosol)

119. Metabolism (Formation/Degradation) of CysGlnMet (CYSGLNMETr)
   2 H2O + Cystyl-Glutaminyl-Methionine <-> cysteine + glutamine + methionine  (cytosol)

120. Metabolism (Formation/Degradation) of CysGluHis (CYSGLUHISr)
   2 H2O + Cystyl-Glutamyl-Histidine <-> cysteine + glutamate + histidine  (cytosol)

121. Metabolism (Formation/Degradation) of CysGluTrp (CYSGLUTRPr)
   2 H2O + Cystyl-Glutamyl-Tryptophan <-> cysteine + glutamate + tryptophan  (cytosol)

122. Metabolism (Formation/Degradation) of CysLeuThr (CYSLEUTHRr)
   2 H2O + Cystyl-Leucyl-Threonine <-> cysteine + leucine + threonine  (cytosol)

123. Metabolism (Formation/Degradation) of HisCysCys (HISCYSCYSr)
   2 H2O + Histidyl-Cystyl-Cysteine <-> 2 cysteine + histidine  (cytosol)

124. Metabolism (Formation/Degradation) of LysCysHis (LYSCYSHISr)
   2 H2O + Lysyl-Cysteinyl-Histidine <-> cysteine + histidine + lysine  (cytosol)

125. Metabolism (Formation/Degradation) of ProCys (PROCYSr)
   H2O + Prolyl-Cysteine <-> cysteine + proline  (cytosol)

126. Metabolism (Formation/Degradation) of TyrCysGly (TYRCYSGLYr)
   2 H2O + Tyrosyl-Cysteinyl-Glycine <-> cysteine + glycine + tyrosine  (cytosol)

127. Metabolism (Formation/Degradation) of TyrCysThr (TYRCYSTHRr)
   2 H2O + Tyrosyl-Cysteinyl-Threonine <-> cysteine + threonine + tyrosine  (cytosol)

128. Metabolism (Formation/Degradation) of GluThr (GLUTHRr)
   H2O + Glutamyl-Threonine <-> glutamate + threonine  (cytosol)

129. Metabolism (Formation/Degradation) of GlnProGlu (GLNPROGLUr)
   2 H2O + Glutaminyl-Prolyl-Glutamate <-> glutamate + glutamine + proline  (cytosol)

130. Metabolism (Formation/Degradation) of GlnTrpGlu (GLNTRPGLUr)
   2 H2O + Glutaminyl-Tryptophanyl-Glutamate <-> glutamate + glutamine + tryptophan  (cytosol)

131. Metabolism (Formation/Degradation) of GluGlu (GLUGLUr)
   H2O + Glutamyl-Glutamate <-> 2 glutamate  (cytosol)

132. Metabolism (Formation/Degradation) of GluIleLys (GLUILELYSr)
   2 H2O + Glutamyl-Isoleucyl-Lysine <-> glutamate + isoleucine + lysine  (cytosol)

133. Metabolism (Formation/Degradation) of GluLeu (GLULEUr)
   H2O + Glutamyl-Leucine <-> glutamate + leucine  (cytosol)

134. Metabolism (Formation/Degradation) of GluMet (GLUMETr)
   H2O + Glutamyl-Methionine <-> glutamate + methionine  (cytosol)

135. Metabolism (Formation/Degradation) of GluMetHis (GLUMETHISr)
   2 H2O + Glutamyl-Methioninyl-Histidine <-> glutamate + histidine + methionine  (cytosol)

136. Metabolism (Formation/Degradation) of GluThrLys (GLUTHRLYSr)
   2 H2O + Glutamyl-Threonyl-Lysine <-> glutamate + lysine + threonine  (cytosol)

137. Metabolism (Formation/Degradation) of HisGlu (HISGLUr)
   H2O + Histidyl-Glutamate <-> glutamate + histidine  (cytosol)

138. Metabolism (Formation/Degradation) of HisGluGln (HISGLUGLNr)
   2 H2O + Histidyl-Glutamyl-Glutamine <-> glutamate + glutamine + histidine  (cytosol)

139. Metabolism (Formation/Degradation) of HisLysGlu (HISLYSGLUr)
   2 H2O + Histidyl-Lysyl-Glutamate <-> glutamate + histidine + lysine  (cytosol)

140. Metabolism (Formation/Degradation) of IleGlnGlu (ILEGLNGLUr)
   2 H2O + Isolecyl-Glutaminyl-Glutamate <-> glutamate + glutamine + isoleucine  (cytosol)

141. Metabolism (Formation/Degradation) of LysGluGlu (LYSGLUGLUr)
   2 H2O + Lysyl-Glutamyl-Glutamate <-> 2 glutamate + lysine  (cytosol)

142. Metabolism (Formation/Degradation) of ProGluLys (PROGLULYSr)
   2 H2O + Prolyl-Glutamatsyl-Lysine <-> glutamate + lysine + proline  (cytosol)

143. Metabolism (Formation/Degradation) of SerGlyGlu (SERGLYGLUr)
   2 H2O + Seryl-Glycyl-Glutamate <-> glutamate + glycine + serine  (cytosol)

144. Metabolism (Formation/Degradation) of ThrGlnGlu (THRGLNGLUr)
   2 H2O + Threonyl-Glutaminyl-Glutamate <-> glutamate + glutamine + threonine  (cytosol)

145. Metabolism (Formation/Degradation) of TrpGluGly (TRPGLUGLYr)
   2 H2O + Tryptophanyl-Glutamyl-Glycine <-> glutamate + glycine + tryptophan  (cytosol)

146. Metabolism (Formation/Degradation) of TrpGluLeu (TRPGLULEUr)
   2 H2O + Tryptophanyl-Glutamyl-Leucine <-> glutamate + leucine + tryptophan  (cytosol)

147. Metabolism (Formation/Degradation) of TrpGluPro (TRPGLUPROr)
   2 H2O + Tryptophanyl-Glutamyl-Proline <-> glutamate + proline + tryptophan  (cytosol)

148. Metabolism (Formation/Degradation) of TrpGlutyr (TRPGLUTYRr)
   2 H2O + Tryptophanyl-Glutamyl-Tyrosine <-> glutamate + tryptophan + tyrosine  (cytosol)

149. Metabolism (Formation/Degradation) of TrpThrGlu (TRPTHRGLUr)
   2 H2O + Tryptophanyl-Threonyl-Glutamate <-> glutamate + threonine + tryptophan  (cytosol)

150. Metabolism (Formation/Degradation) of TyrGlu (TYRGLUr)
   H2O + Tyrosyl-Glutamate <-> glutamate + tyrosine  (cytosol)

151. Metabolism (Formation/Degradation) of GlntyrLeu (GLNTYRLEUr)
   2 H2O + Glutaminyl-Tyrosyl-Leucine <-> glutamine + leucine + tyrosine  (cytosol)

152. Metabolism (Formation/Degradation) of GlnHisHis (GLNHISHISr)
   2 H2O + Glutaminyl-Histidyl-Histidine <-> glutamine + 2 histidine  (cytosol)

153. Metabolism (Formation/Degradation) of GlnHisLys (GLNHISLYSr)
   2 H2O + Glutaminyl-Histidyl-Lysine <-> glutamine + histidine + lysine  (cytosol)

154. Metabolism (Formation/Degradation) of GlnLysLys (GLNLYSLYSr)
   2 H2O + Glutaminyl-Lysyl-Lysine <-> glutamine + 2 lysine  (cytosol)

155. Metabolism (Formation/Degradation) of GlnLysTrp (GLNLYSTRPr)
   2 H2O + Glutaminyl-Lysyl-Tryptophan <-> glutamine + lysine + tryptophan  (cytosol)

156. Metabolism (Formation/Degradation) of HisMetGln (HISMETGLNr)
   2 H2O + Histidyl-Methionyl-Glutamine <-> glutamine + histidine + methionine  (cytosol)

157. Metabolism (Formation/Degradation) of LysGlnPhe (LYSGLNPHEr)
   2 H2O + Lysyl-Glutaminyl-Phenylalanine <-> glutamine + lysine + phenylalanine  (cytosol)

158. Metabolism (Formation/Degradation) of MetGlntyr (METGLNTYRr)
   2 H2O + Methionyl-Glutaminyl-Tyrosine <-> glutamine + methionine + tyrosine  (cytosol)

159. Metabolism (Formation/Degradation) of PheGlnPhe (PHEGLNPHEr)
   2 H2O + Phenylalanyl-Glutaminyl-Phenylalanine <-> glutamine + 2 phenylalanine  (cytosol)

160. Metabolism (Formation/Degradation) of PhetyrGln (PHETYRGLNr)
   2 H2O + Phenylalanyl-Tyrosinyl-Glutamine <-> glutamine + phenylalanine + tyrosine  (cytosol)

161. Metabolism (Formation/Degradation) of ProGlnPro (PROGLNPROr)
   2 H2O + Prolyl-Glutaminyl-Proline <-> glutamine + 2 proline  (cytosol)

162. Metabolism (Formation/Degradation) of ProValGln (PROVALGLNr)
   2 H2O + Prolyl-Valyl-Glutamine <-> glutamine + proline + valine  (cytosol)

163. Metabolism (Formation/Degradation) of ThrGlntyr (THRGLNTYRr)
   2 H2O + Threonyl-Glutaminyl-Tyrosine <-> glutamine + threonine + tyrosine  (cytosol)

164. Metabolism (Formation/Degradation) of TrpGlnGln (TRPGLNGLNr)
   2 H2O + Tryptophanyl-Glutaminyl-Glutamine <-> 2 glutamine + tryptophan  (cytosol)

165. Metabolism (Formation/Degradation) of TrptyrGln (TRPTYRGLNr)
   2 H2O + Tryptophanyl-Tyrosyl-Glutamine <-> glutamine + tryptophan + tyrosine  (cytosol)

166. Metabolism (Formation/Degradation) of HisTrpHis (HISTRPHISr)
   2 H2O + Histidyl-Tryptophanyl-Histidine <-> 2 histidine + tryptophan  (cytosol)

167. Metabolism (Formation/Degradation) of GlyValHis (GLYVALHISr)
   2 H2O + Glycyl-Valyl-Histidine <-> glycine + histidine + valine  (cytosol)

168. Metabolism (Formation/Degradation) of GlyLysPhe (GLYLYSPHEr)
   2 H2O + Glycyl-Lysyl-Phenylalanine <-> glycine + lysine + phenylalanine  (cytosol)

169. Metabolism (Formation/Degradation) of GlytyrLys (GLYTYRLYSr)
   2 H2O + Glycyl-Tyrosyl-Lysine <-> glycine + lysine + tyrosine  (cytosol)

170. Metabolism (Formation/Degradation) of HisGlyLys (HISGLYLYSr)
   2 H2O + Histidyl-Lysyl-Lysine <-> glycine + histidine + lysine  (cytosol)

171. Metabolism (Formation/Degradation) of TrpGlyVal (TRPGLYVALr)
   2 H2O + Tryptophanyl-Glycyl-Valine <-> glycine + tryptophan + valine  (cytosol)

172. Metabolism (Formation/Degradation) of IleTrptyr (ILETRPTYRr)
   2 H2O + Isolecyl-Tryptophanyl-Tyrosine <-> isoleucine + tryptophan + tyrosine  (cytosol)

173. Metabolism (Formation/Degradation) of HisLysIle (HISLYSILEr)
   2 H2O + Histidyl-Lysyl-Isoleucine <-> histidine + isoleucine + lysine  (cytosol)

174. Metabolism (Formation/Degradation) of HisHisLys (HISHISLYSr)
   2 H2O + Histidyl-Histidyl-Lysine <-> 2 histidine + lysine  (cytosol)

175. Metabolism (Formation/Degradation) of HisLysThr (HISLYSTHRr)
   2 H2O + Histidyl-Lysyl-Threonine <-> histidine + lysine + threonine  (cytosol)

176. Metabolism (Formation/Degradation) of HisLysVal (HISLYSVALr)
   2 H2O + Histidyl-Lysyl-Valine <-> histidine + lysine + valine  (cytosol)

177. Metabolism (Formation/Degradation) of HisMet (HISMETr)
   H2O + Histidyl-Methionine <-> histidine + methionine  (cytosol)

178. Metabolism (Formation/Degradation) of HisProLys (HISPROLYSr)
   2 H2O + Histidyl-Prolyl-Lysine <-> histidine + lysine + proline  (cytosol)

179. Metabolism (Formation/Degradation) of MetHisLys (METHISLYSr)
   2 H2O + Methionyl-Histidyl-Lysine <-> histidine + lysine + methionine  (cytosol)

180. Metabolism (Formation/Degradation) of PheLeuHis (PHELEUHISr)
   2 H2O + Phenylalanyl-Leucyl-Histidine <-> histidine + leucine + phenylalanine  (cytosol)

181. Metabolism (Formation/Degradation) of ProHis (PROHISr)
   H2O + Prolyl-Histidine <-> histidine + proline  (cytosol)

182. Metabolism (Formation/Degradation) of ProHistyr (PROHISTYRr)
   2 H2O + Prolyl-Histidyl-Tyrosine <-> H+ + histidine + proline + tyrosine  (cytosol)

183. Metabolism (Formation/Degradation) of SerLysHis (SERLYSHISr)
   2 H2O + Seryl-Lysyl-Histidine <-> histidine + lysine + serine  (cytosol)

184. Metabolism (Formation/Degradation) of SerTrpHis (SERTRPHISr)
   2 H2O + Seryl-Tryptophanyl-Histidine <-> histidine + serine + tryptophan  (cytosol)

185. Metabolism (Formation/Degradation) of ThrHisHis (THRHISHISr)
   2 H2O + Threonyl-Histidinyl-Histidine <-> 2 histidine + threonine  (cytosol)

186. Metabolism (Formation/Degradation) of TrpHisMet (TRPHISMETr)
   2 H2O + Tryptophanyl-Histidyl-Methionine <-> histidine + methionine + tryptophan  (cytosol)

187. Metabolism (Formation/Degradation) of MetMetIle (METMETILEr)
   2 H2O + Methionyl-Methionyl-Isoleucine <-> isoleucine + 2 methionine  (cytosol)

188. Metabolism (Formation/Degradation) of IleProLys (ILEPROLYSr)
   2 H2O + Isolecyl-Prolyl-Lysine <-> isoleucine + lysine + proline  (cytosol)

189. Metabolism (Formation/Degradation) of LysPheIle (LYSPHEILEr)
   2 H2O + Lysyl-Phenylalanyl-Isoleucine <-> isoleucine + lysine + phenylalanine  (cytosol)

190. Metabolism (Formation/Degradation) of LystyrIle (LYSTYRILEr)
   2 H2O + Lysyl-Tyrosyl-Isoleucine <-> isoleucine + lysine + tyrosine  (cytosol)

191. Metabolism (Formation/Degradation) of TrpIleLys (TRPILELYSr)
   2 H2O + Tryptophanyl-Isoleucyl-Lysine <-> isoleucine + lysine + tryptophan  (cytosol)

192. Metabolism (Formation/Degradation) of TrpIleTrp (TRPILETRPr)
   2 H2O + Tryptophanyl-Isoleucyl-Tryptophan <-> isoleucine + 2 tryptophan  (cytosol)

193. Metabolism (Formation/Degradation) of TrpThrIle (TRPTHRILEr)
   2 H2O + Tryptophanyl-Threonyl-Isoleucine <-> isoleucine + threonine + tryptophan  (cytosol)

194. Metabolism (Formation/Degradation) of PhePheThr (PHEPHETHRr)
   2 H2O + Phenylalanyl-Phenylalaninyl-Threonine <-> 2 phenylalanine + threonine  (cytosol)

195. Metabolism (Formation/Degradation) of LysValPhe (LYSVALPHEr)
   2 H2O + Lysyl-Valyl-Phenylalanine <-> lysine + phenylalanine + valine  (cytosol)

196. Metabolism (Formation/Degradation) of LysLysLys (LYSLYSLYSr)
   2 H2O + Lysyl-Lysyl-Lysine <-> 3 lysine  (cytosol)

197. Metabolism (Formation/Degradation) of LysValTrp (LYSVALTRPr)
   2 H2O + Lysyl-Valyl-Tryptophan <-> lysine + tryptophan + valine  (cytosol)

198. Metabolism (Formation/Degradation) of PheLysPro (PHELYSPROr)
   2 H2O + Phenylalanyl-Lysyl-Proline <-> lysine + phenylalanine + proline  (cytosol)

199. Metabolism (Formation/Degradation) of PheThrLys (PHETHRLYSr)
   2 H2O + Phenylalanyl-Threonyl-Lysine <-> lysine + phenylalanine + threonine  (cytosol)

200. Metabolism (Formation/Degradation) of PhetyrLys (PHETYRLYSr)
   2 H2O + Phenylalanyl-Tyrosinyl-Lysine <-> lysine + phenylalanine + tyrosine  (cytosol)

201. Metabolism (Formation/Degradation) of ProLysPro (PROLYSPROr)
   2 H2O + Prolyl-Lysyl-Proline <-> lysine + 2 proline  (cytosol)

202. Metabolism (Formation/Degradation) of ProTrpLys (PROTRPLYSr)
   2 H2O + Prolyl-Tryptophanyl-Lysine <-> lysine + proline + tryptophan  (cytosol)

203. Metabolism (Formation/Degradation) of SerPheLys (SERPHELYSr)
   2 H2O + Seryl-Phenylalanyl-Lysine <-> lysine + phenylalanine + serine  (cytosol)

204. Metabolism (Formation/Degradation) of TrpLys (TRPLYSr)
   H2O + Tryptophanyl-Lysine <-> lysine + tryptophan  (cytosol)

205. Metabolism (Formation/Degradation) of ValLystyr (VALLYSTYRr)
   2 H2O + Valyl-Lysyl-Tyrosine <-> lysine + tyrosine + valine  (cytosol)

206. Metabolism (Formation/Degradation) of Leutyrtyr (LEUTYRTYRr)
   2 H2O + Leucyl-Tyrosyl-Tyrosine <-> leucine + 2 tyrosine  (cytosol)

207. Metabolism (Formation/Degradation) of LeuLeuTrp (LEULEUTRPr)
   2 H2O + Leucyl-Leucyl-Tryptophan <-> 2 leucine + tryptophan  (cytosol)

208. Metabolism (Formation/Degradation) of LeuPro (LEUPROr)
   H2O + Leucyl-Proline <-> leucine + proline  (cytosol)

209. Metabolism (Formation/Degradation) of LeuSerTrp (LEUSERTRPr)
   2 H2O + Leucyl-Seryl-Tryptophan <-> leucine + serine + tryptophan  (cytosol)

210. Metabolism (Formation/Degradation) of LeuTrp (LEUTRPr)
   H2O + Leucyl-Tryptophan <-> leucine + tryptophan  (cytosol)

211. Metabolism (Formation/Degradation) of LeuVal (LEUVALr)
   H2O + Leucyl-Valine <-> leucine + valine  (cytosol)

212. Metabolism (Formation/Degradation) of PheLeu (PHELEUr)
   H2O + Phenylalanyl-Leucine <-> leucine + phenylalanine  (cytosol)

213. Metabolism (Formation/Degradation) of PheTrpLeu (PHETRPLEUr)
   2 H2O + Phenylalanyl-Tryptophanyl-Leucine <-> leucine + phenylalanine + tryptophan  (cytosol)

214. Metabolism (Formation/Degradation) of TrpLeuVal (TRPLEUVALr)
   2 H2O + Tryptophanyl-Leucyl-Valine <-> leucine + tryptophan + valine  (cytosol)

215. Metabolism (Formation/Degradation) of TrpProLeu (TRPPROLEUr)
   2 H2O + Tryptophanyl-Prolyl-Leucine <-> leucine + proline + tryptophan  (cytosol)

216. Metabolism (Formation/Degradation) of ValLeuPhe (VALLEUPHEr)
   2 H2O + Valyl-Leucyl-Phenylalanine <-> leucine + phenylalanine + valine  (cytosol)

217. Metabolism (Formation/Degradation) of MetTrpPhe (METTRPPHEr)
   2 H2O + Methionyl-Tryptophanyl-Phenylalanine <-> methionine + phenylalanine + tryptophan  (cytosol)

218. Metabolism (Formation/Degradation) of ThrtyrMet (THRTYRMETr)
   2 H2O + Threonyl-Tyrosyl-Methionine <-> methionine + threonine + tyrosine  (cytosol)

219. Metabolism (Formation/Degradation) of TrpMetVal (TRPMETVALr)
   2 H2O + Tryptophanyl-Methionyl-Valine <-> methionine + tryptophan + valine  (cytosol)

220. Metabolism (Formation/Degradation) of TyrValMet (TYRVALMETr)
   2 H2O + Tyrosyl-Valyl-Methionine <-> methionine + tyrosine + valine  (cytosol)

221. Metabolism (Formation/Degradation) of Phetyr (PHETYRr)
   H2O + Phenylalanyl-Tyrosine <-> phenylalanine + tyrosine  (cytosol)

222. Metabolism (Formation/Degradation) of PhePhe (PHEPHEr)
   H2O + Phenylalanyl-Phenylalanine <-> 2 phenylalanine  (cytosol)

223. Metabolism (Formation/Degradation) of PheSerTrp (PHESERTRPr)
   2 H2O + Phenylalanyl-Seryl-Tryptophan <-> phenylalanine + serine + tryptophan  (cytosol)

224. Metabolism (Formation/Degradation) of ProPhe (PROPHEr)
   H2O + Prolyl-Phenylalanine <-> phenylalanine + proline  (cytosol)

225. Metabolism (Formation/Degradation) of TrpPhe (TRPPHEr)
   H2O + Tryptophanyl-Phenylalanine <-> phenylalanine + tryptophan  (cytosol)

226. Metabolism (Formation/Degradation) of TyrPhetyr (TYRPHETYRr)
   2 H2O + Tyrosyl-Phenylalanyl-Tyrosine <-> phenylalanine + 2 tyrosine  (cytosol)

227. Metabolism (Formation/Degradation) of TyrTrpPhe (TYRTRPPHEr)
   2 H2O + Tyrosyl-Tryptophanyl-Phenylalanine <-> phenylalanine + tryptophan + tyrosine  (cytosol)

228. Metabolism (Formation/Degradation) of ValTrpPhe (VALTRPPHEr)
   2 H2O + Valyl-Tryptophanyl-Phenylalanine <-> phenylalanine + tryptophan + valine  (cytosol)

229. Metabolism (Formation/Degradation) of ProTrpThr (PROTRPTHRr)
   2 H2O + Prolyl-Tryptophanyl-Threonine <-> proline + threonine + tryptophan  (cytosol)

230. Metabolism (Formation/Degradation) of ProProPro (PROPROPROr)
   2 H2O + Prolyl-Prolyl-Proline <-> 3 proline  (cytosol)

231. Metabolism (Formation/Degradation) of TrpProVal (TRPPROVALr)
   2 H2O + Tryptophanyl-Prolyl-Valine <-> proline + tryptophan + valine  (cytosol)

232. Metabolism (Formation/Degradation) of ValProTrp (VALPROTRPr)
   2 H2O + Valyl-Prolyl-Tryptophan <-> proline + tryptophan + valine  (cytosol)

233. Metabolism (Formation/Degradation) of TrpGlyLeu (TRPGLYLEUr)
   tryptophan + Glycylleucine <-> H2O + Tryptophanyl-Glycyl-Leucine  (cytosol)

234. Metabolism (Formation/Degradation) of TrpGlyPhe (TRPGLYPHEr)
   tryptophan + Glycyl-Phenylalanine <-> H2O + Tryptophanyl-Glycyl-Phenylalanine  (cytosol)

235. Metabolism (Formation/Degradation) of TrpProGly (TRPPROGLYr)
   tryptophan + L-Prolinylglycine <-> H+ + H2O + Tryptophanyl-Prolyl-Glycine  (cytosol)

236. Metabolism (Formation/Degradation) of TrpSertyr (TRPSERTYRr)
   2 H2O + Tryptophanyl-Seryl-Tyrosine <-> serine + tryptophan + tyrosine  (cytosol)

237. Metabolism (Formation/Degradation) of TrpThrtyr (TRPTHRTYRr)
   2 H2O + Tryptophanyl-Threonyl-Tyrosine <-> threonine + tryptophan + tyrosine  (cytosol)

238. Metabolism (Formation/Degradation) of TyrThr (TYRTHRr)
   H2O + Tyrosyl-Threonine <-> threonine + tyrosine  (cytosol)

239. Metabolism (Formation/Degradation) of Trptyrtyr (TRPTYRTYRr)
   2 H2O + Tryptophanyl-Tyrosyl-Tyrosine <-> tryptophan + 2 tyrosine  (cytosol)

240. Metabolism (Formation/Degradation) of ValTrpVal (VALTRPVALr)
   2 H2O + Valyl-Tryptophanyl-Valine <-> tryptophan + 2 valine  (cytosol)

241. Metabolism (Formation/Degradation) of ValVal (VALVALr)
   H2O + Valyl-Valine <-> 2 valine  (cytosol)

242. Metabolism (Formation/Degradation) of Tyrtyr (TYRTYRr)
   H2O + Tyrosyl-Tyrosine <-> 2 tyrosine  (cytosol)